UMP biosynthesis via de novo pathway in Actibacterium mucosum KCTC 23349

Class: Pyrimidine metabolism. Proteins placed by automatic annotation (unreviewed entries).

Sub-pathway: (S)-dihydroorotate from bicarbonate
Step 1 of 3: carbamoyl-phosphate synthase (glutamine-hydrolyzing) (EC 6.3.5.5); glutaminase (EC 3.5.1.2). Genes: carA (ACMU_03860, A0A037ZDL5)
  hydrogencarbonate + L-glutamine + 2 ATP + H2O = carbamoyl phosphate + L-glutamate + 2 ADP + phosphate + 2 H(+) [RHEA:18633]
  L-glutamine + H2O = L-glutamate + NH4(+) [RHEA:15889]
Step 1 of 3: carbamoyl-phosphate synthase (glutamine-hydrolyzing) (EC 6.3.5.5); carbamoyl-phosphate synthase (ammonia) (EC 6.3.4.16). Genes: carB (ACMU_10625, A0A037ZJB2)
  hydrogencarbonate + L-glutamine + 2 ATP + H2O = carbamoyl phosphate + L-glutamate + 2 ADP + phosphate + 2 H(+) [RHEA:18633]
  hydrogencarbonate + NH4(+) + 2 ATP = carbamoyl phosphate + 2 ADP + phosphate + 2 H(+) [RHEA:18029]
Step 2 of 3: aspartate carbamoyltransferase (EC 2.1.3.2). Genes: pyrB (ACMU_10270, A0A037ZMS0)
  carbamoyl phosphate + L-aspartate = N-carbamoyl-L-aspartate + phosphate + H(+) [RHEA:20013]
Step 3 of 3: dihydroorotase (EC 3.5.2.3). Genes: pyrC (ACMU_12525, A0A037ZIZ3)
  (S)-dihydroorotate + H2O = N-carbamoyl-L-aspartate + H(+) [RHEA:24296]

Sub-pathway: orotate from (S)-dihydroorotate (quinone route)
Step 1 of 1: dihydroorotate dehydrogenase (quinone) (EC 1.3.5.2). Genes: ACMU_15845 (A0A037ZI46)
  (S)-dihydroorotate + a quinone = orotate + a quinol [RHEA:30187]

Sub-pathway: UMP from orotate
Step 1 of 2: orotate phosphoribosyltransferase (EC 2.4.2.10). Genes: pyrE (ACMU_12530, A0A037ZHA5)
  orotidine 5'-phosphate + diphosphate = orotate + 5-phospho-alpha-D-ribose 1-diphosphate [RHEA:10380]
Step 2 of 2: orotidine-5'-phosphate decarboxylase (EC 4.1.1.23). Genes: pyrF (ACMU_03325, A0A037ZM88)
  orotidine 5'-phosphate + H(+) = UMP + CO2 [RHEA:11596]
